Pyruvate metabolism in Gemmata obscuriglobus UQM 2246
Subsystem of EMBL GEMs Gemmata obscuriglobus UQM 2246, a genome-scale metabolic model of Gemmata obscuriglobus UQM 2246. It holds 9 reactions and 9 genes.
The model file names no subsystems; reactions are grouped by the subsystem or pathway that their identifiers have in BiGG, VMH, KEGG or MetaCyc, so a group may be only a fragment of its pathway.

1. Acetate kinase (ACKr), EC 2.7.2.15
   Acetate + ATP <=> Acetyl phosphate + ADP  (cytosol)
   Genes: WP_010048855.1

2. Acetyl-CoA synthetase (ACS), EC 6.2.1.1
   Acetate + ATP + Coenzyme A => Acetyl-CoA + AMP + Diphosphate  (cytosol)
   Genes: WP_010041890.1

3. Aldose reductase (acetol) (ALR3)
   Acetol + H+ + Nicotinamide adenine dinucleotide phosphate - reduced => (S)-Propane-1,2-diol + Nicotinamide adenine dinucleotide phosphate  (cytosol)

4. D-Lactaldehyde NAD+ oxidoreductase (glutathione-formylating) (LALDO)
   Reduced glutathione + D-Lactaldehyde + Nicotinamide adenine dinucleotide <=> H+ + (R)-S-Lactoylglutathione + Nicotinamide adenine dinucleotide - reduced  (cytosol)
   Genes: WP_010043441.1

5. Sodium transport out via ABC system (NAabcO), EC 3.6.3.15, 3.6.3.7
   ATP [cytosol] + H2O [cytosol] + Sodium [cytosol] => ADP [cytosol] + H+ [cytosol] + Phosphate [cytosol] + Sodium [extracellular space]
   Genes: WP_010036721.1 and WP_010039305.1

6. Pyruvate flavodoxin oxidoreductase (PFOR), EC 1.2.7.-, 1.2.7.1
   Coenzyme A + H+ + Pyruvate + Flavodoxin (oxidized) - obsolete => Acetyl-CoA + CO2 + Flavodoxin (reduced) - obsolete  (cytosol)
   Genes: WP_010046119.1 and WP_050790379.1

7. Pyruvate decarboxylase (PYRDC), EC 4.1.1.1
   H+ + Pyruvate => Acetaldehyde + CO2  (cytosol)
   Genes: WP_010038749.1

8. Alcohol dehydrogenase  reverse rxn  acetaldehyde   ethanol (ALCD2ir), EC 1.1.1.71
   Acetaldehyde + H+ + Nicotinamide adenine dinucleotide - reduced => Ethanol + Nicotinamide adenine dinucleotide  (cytosol)
   Genes: WP_010038749.1

9. Alcohol dehydrogenase (ethanol) (ALCD2x), EC 1.1.1.71
   Ethanol + Nicotinamide adenine dinucleotide <=> Acetaldehyde + H+ + Nicotinamide adenine dinucleotide - reduced  (cytosol)
   Genes: WP_010038749.1 or WP_010040037.1

Genes: WP_010048855.1, WP_010041890.1, WP_010038749.1, WP_010040037.1, WP_010043441.1, WP_010036721.1, WP_010039305.1, WP_010046119.1, WP_050790379.1